Organism: Sphingobacterium psychroaquaticum. Proteins placed by automatic annotation (unreviewed entries).

Sub-pathway: thiamine phosphate from 4-amino-2-methyl-5-diphosphomethylpyrimidine and 4-methyl-5-(2-phosphoethyl)-thiazole
Step 1 of 1: thiamine phosphate synthase (EC 2.5.1.3). Genes: thiE (SAMN05660862_2190, A0A1X7JT60)
  4-methyl-5-(2-phosphooxyethyl)-thiazole + 4-amino-2-methyl-5-(diphosphooxymethyl)pyrimidine + H(+) = thiamine phosphate + diphosphate [RHEA:22328]
  2-(2-carboxy-4-methylthiazol-5-yl)ethyl phosphate + 4-amino-2-methyl-5-(diphosphooxymethyl)pyrimidine + 2 H(+) = thiamine phosphate + CO2 + diphosphate [RHEA:47848]
  2-[(2R,5Z)-2-carboxy-4-methylthiazol-5(2H)-ylidene]ethyl phosphate + 4-amino-2-methyl-5-(diphosphooxymethyl)pyrimidine + 2 H(+) = thiamine phosphate + CO2 + diphosphate [RHEA:47844]

Sub-pathway: thiamine diphosphate from thiamine phosphate
Step 1 of 1: thiamine-phosphate kinase (EC 2.7.4.16). Genes: thiL (SAMN05660862_2688, A0A1X7KB91)
  thiamine phosphate + ATP = thiamine diphosphate + ADP [RHEA:15913]

Not placed at a step:
Member: phosphomethylpyrimidine synthase (EC 4.1.99.17). Genes: thiC (SAMN05660862_2193, A0A1X7JTV1)
  5-amino-1-(5-phospho-beta-D-ribosyl)imidazole + S-adenosyl-L-methionine = 4-amino-2-methyl-5-(phosphooxymethyl)pyrimidine + CO + 5'-deoxyadenosine + formate + L-methionine + 3 H(+) [RHEA:24840]
Member: thiazole synthase (EC 2.8.1.10). Genes: thiG (SAMN05660862_2189, A0A1X7JT67)
  [ThiS sulfur-carrier protein]-C-terminal-Gly-aminoethanethioate + 2-iminoacetate + 1-deoxy-D-xylulose 5-phosphate = [ThiS sulfur-carrier protein]-C-terminal Gly-Gly + 2-[(2R,5Z)-2-carboxy-4-methylthiazol-5(2H)-ylidene]ethyl phosphate + 2 H2O + H(+) [RHEA:26297]

Pathway: thiamine diphosphate biosynthesis (cofactor biosynthesis) in Sphingobacterium psychroaquaticum.
